Pentose phosphate pathway - Oceanispirochaeta crateris
KEGG pathway ock00030
Organism: Oceanispirochaeta crateris (Prokaryotes > Bacteria > Spirochaetota > Oceanispirochaeta)
The steps and any description are KEGG's general ones. This genome's genes are matched to them by orthology.
Class: Metabolism > Carbohydrate metabolism

The pentose phosphate pathway is a process of glucose turnover that produces NADPH as reducing equivalents and pentoses as essential parts of nucleotides. There are two different phases in the pathway. One is irreversible oxidative phase in which glucose-6P is converted to ribulose-5P by oxidative decarboxylation, and NADPH is generated. The other is reversible non-oxidative phase in which phosphorylated sugars are interconverted to generate xylulose-5P, ribulose-5P, and ribose-5P. Phosphoribosyl pyrophosphate (PRPP) formed from ribose-5P is an activated compound used in the biosynthesis of histidine and purine/pyrimidine nucleotides. This pathway map also shows the Entner-Doudoroff pathway where 6-P-gluconate is dehydrated and then cleaved into pyruvate and glyceraldehyde-3P.

Pentose phosphate pathway, oxidative phase, glucose-6P => ribulose-5P (module M00006, complete in this genome):
Step 1: beta-D-Glucose 6-phosphate => D-Glucono-1,5-lactone 6-phosphate. beta-D-Glucose 6-phosphate + NADP+ <=> D-Glucono-1,5-lactone 6-phosphate + NADPH + H+ (R02736, EC 1.1.1.363, 1.1.1.49). Catalysed by glucose-6-phosphate 1-dehydrogenase: zwf (EXM22_05290). Alternatively: beta-D-Glucose 6-phosphate + NAD+ <=> D-Glucono-1,5-lactone 6-phosphate + NADH + H+ (R10907, EC 1.1.1.363). Catalysed by glucose-6-phosphate 1-dehydrogenase: zwf.
Step 2: D-Glucono-1,5-lactone 6-phosphate => 6-Phospho-D-gluconate. D-Glucono-1,5-lactone 6-phosphate + H2O <=> 6-Phospho-D-gluconate (R02035, EC 3.1.1.31). Catalysed by 6-phosphogluconolactonase: pgl (EXM22_08755).
Step 3: 6-Phospho-D-gluconate => D-Ribulose 5-phosphate. 6-Phospho-D-gluconate + NADP+ <=> D-Ribulose 5-phosphate + CO2 + NADPH + H+ (R01528, EC 1.1.1.44). Catalysed by 6-phosphogluconate dehydrogenase: gnd (EXM22_15150). Alternatively: 6-Phospho-D-gluconate + NAD+ <=> D-Ribulose 5-phosphate + CO2 + NADH + H+ (R10221, EC 1.1.1.343). Catalysed by 6-phosphogluconate dehydrogenase: gnd.

Pentose phosphate pathway, non-oxidative phase, fructose-6P => ribose-5P (module M00007, complete in this genome):
Step 1: D-Fructose 6-phosphate + D-Glyceraldehyde 3-phosphate <=> D-Erythrose 4-phosphate + D-Xylulose 5-phosphate (R01067, EC 2.2.1.1). Catalysed by transketolase: EXM22_09130, EXM22_10075.
Step 2: D-Erythrose 4-phosphate + D-Fructose 6-phosphate <=> Sedoheptulose 7-phosphate + D-Glyceraldehyde 3-phosphate. Reaction R08575. No gene is listed for this step.
Step 3: Sedoheptulose 7-phosphate + D-Glyceraldehyde 3-phosphate <=> D-Ribose 5-phosphate + D-Xylulose 5-phosphate (R01641, EC 2.2.1.1). Catalysed by transketolase: EXM22_09130, EXM22_10075.
Step 4: D-Xylulose 5-phosphate <=> D-Ribulose 5-phosphate. D-Ribulose 5-phosphate <=> D-Xylulose 5-phosphate (R01529, EC 5.1.3.1). Catalysed by ribulose-phosphate 3-epimerase: rpe (EXM22_06105).
Step 5: D-Ribulose 5-phosphate <=> D-Ribose 5-phosphate. D-Ribose 5-phosphate <=> D-Ribulose 5-phosphate (R01056, EC 5.3.1.6). Catalysed by ribose 5-phosphate isomerase B: rpiB (EXM22_06235), EXM22_13635.

Further reactions:
  D-Fructose 6-phosphate => D-Fructose 1,6-bisphosphate. ATP + D-Fructose 6-phosphate <=> ADP + D-Fructose 1,6-bisphosphate (R00756, EC 2.7.1.11). Catalysed by 6-phosphofructokinase 1: EXM22_04695, EXM22_05185; ATP-dependent phosphofructokinase / diphosphate-dependent phosphofructokinase: EXM22_03165, EXM22_06415.
  D-Fructose 1,6-bisphosphate <=> D-Glyceraldehyde 3-phosphate. D-Fructose 1,6-bisphosphate <=> Glycerone phosphate + D-Glyceraldehyde 3-phosphate (R01068, EC 4.1.2.13). Catalysed by fructose-bisphosphate aldolase, class I: EXM22_09870.
  2-Dehydro-3-deoxy-6-phospho-D-gluconate <=> D-Glyceraldehyde 3-phosphate + Pyruvate (R05605, EC 4.1.2.14). Catalysed by 2-dehydro-3-deoxyphosphogluconate aldolase / (4S)-4-hydroxy-2-oxoglutarate aldolase: eda (EXM22_00050).
  2-Dehydro-3-deoxy-D-gluconate => 2-Dehydro-3-deoxy-6-phospho-D-gluconate. ATP + 2-Dehydro-3-deoxy-D-gluconate <=> ADP + 2-Dehydro-3-deoxy-6-phospho-D-gluconate (R01541, EC 2.7.1.45). Catalysed by 2-dehydro-3-deoxygluconokinase: EXM22_00045.
  D-Fructose 6-phosphate <=> D-Fructose 1,6-bisphosphate. Diphosphate + D-Fructose 6-phosphate <=> Orthophosphate + D-Fructose 1,6-bisphosphate (R00764, EC 2.7.1.90). Catalysed by diphosphate-dependent phosphofructokinase: EXM22_07535; ATP-dependent phosphofructokinase / diphosphate-dependent phosphofructokinase: EXM22_03165, EXM22_06415.
  D-Ribose <=> D-Ribose 5-phosphate. ATP + D-Ribose <=> ADP + D-Ribose 5-phosphate (R01051, EC 2.7.1.15). Catalysed by ribokinase: EXM22_16765.
  alpha-D-Ribose 1-phosphate <=> D-Ribose 5-phosphate (R01057, EC 5.4.2.7). Catalysed by phosphopentomutase: EXM22_06165.
  2-Deoxy-D-ribose 1-phosphate <=> 2-Deoxy-D-ribose 5-phosphate (R02749, EC 5.4.2.7). Catalysed by phosphopentomutase: EXM22_06165.
  2-Deoxy-D-ribose 5-phosphate <=> D-Glyceraldehyde 3-phosphate. 2-Deoxy-D-ribose 5-phosphate <=> D-Glyceraldehyde 3-phosphate + Acetaldehyde (R01066, EC 4.1.2.4). Catalysed by deoxyribose-phosphate aldolase: deoC (EXM22_06170).
  Deoxyribose <=> 2-Deoxy-D-ribose 5-phosphate. 2-Deoxy-D-ribose 5-phosphate + ADP <=> Deoxyribose + ATP (R02750, EC 2.7.1.15). Catalysed by ribokinase: EXM22_16765.

Modules complete in this genome:
  Pentose phosphate pathway, oxidative phase, glucose-6P => ribulose-5P (M00006)
  Pentose phosphate pathway, non-oxidative phase, fructose-6P => ribose-5P (M00007)
